Organism: Lotus japonicus
Source: MapMan bin assignment (PLAZA 5.0)

Polyketide/acetate pathway (6):
Lj1g0005089, Lj1g0007241, Lj1g0017067, Lj3g0015738, Lj6g0007091, Lj6g0008583

Anthocyanidins (10):
Lj2g0002315, Lj2g0021414, Lj4g0022792, Lj5g0004163, Lj5g0004388, Lj5g0010967, Lj5g0013235, Lj5g0017190, Lj5g0024934, Lj6g0023947

Chalcones (17):
Lj4g0000696, Lj1g0026237, LjContig00222g0012656, Lj4g0027646, Lj1g0018454, LjContig00222g0026015, Lj1g0006517, Lj2g0022644, Lj1g0022461, LjContig00222g0023597, Lj2g0020853, LjContig00222g0024826, LjContig00222g0015800, Lj3g0003645, LjContig00408g0016239, LjContig00222g0013468, Lj4g0019734

Flavanones (5):
Lj1g0023491, Lj5g0004759, Lj5g0007558, Lj5g0014981, Lj5g0021768

Flavones (1):
Lj1g0013362

Dihydroflavonols (6):
Lj3g0023841, Lj4g0003068, Lj4g0011519, Lj4g0018836, Lj4g0025448, Lj6g0019662

Flavonols (4):
Lj1g0005906, Lj1g0014121, Lj1g0017149, Lj1g0022037

Flavonol glycosides (12):
Lj4g0013360, Lj6g0001903, Lj1g0010913, Lj4g0027534, Lj5g0002064, Lj4g0004361, Lj4g0021591, Lj4g0025345, Lj2g0010208, Lj1g0007161, LjContig00222g0010297, Lj1g0021979

Aurones (3):
Lj6g0026819, Lj3g0021465, Lj6g0022823

Isoflavonoids (18):
Lj1g0003566, Lj1g0011339, Lj2g0014258, Lj2g0017733, Lj3g0014765, Lj3g0027688, Lj4g0021901, Lj5g0001929, Lj5g0002659, Lj5g0003504, Lj5g0007305, Lj5g0009124, Lj5g0010227, Lj5g0012646, Lj5g0013807, Lj5g0014829, Lj5g0024549, Lj6g0005332

MapMan bin: Secondary metabolism > phenolics > flavonoid biosynthesis
Identifier: 9.2.2
Parent bin: Secondary metabolism > phenolics
Child terms with annotated genes: Secondary metabolism > phenolics > flavonoid biosynthesis > polyketide/acetate pathway (6); Secondary metabolism > phenolics > flavonoid biosynthesis > anthocyanidins (10); Secondary metabolism > phenolics > flavonoid biosynthesis > chalcones (17); Secondary metabolism > phenolics > flavonoid biosynthesis > flavanones (5); Secondary metabolism > phenolics > flavonoid biosynthesis > flavones (1); Secondary metabolism > phenolics > flavonoid biosynthesis > dihydroflavonols (6); Secondary metabolism > phenolics > flavonoid biosynthesis > flavonols (4); Secondary metabolism > phenolics > flavonoid biosynthesis > flavonol glycosides (12); Secondary metabolism > phenolics > flavonoid biosynthesis > aurones (3); Secondary metabolism > phenolics > flavonoid biosynthesis > isoflavonoids (18)
